Organism: Solanum tuberosum

Inferred computationally, by protein orthology, from the curated rice pathway; names of forms and residue numbers follow that pathway's proteins.

Steps:

(1) (-)-(4S)-limonene synthase (plastid)
Reaction: GPP -> (-)-limonene + PPi
Location: plastid stroma
Catalyst: Homologues of exostosin family protein (LOC_OS01G01780.1), (4S)-limonene synthase activity (EC 4.2.3.16)
Where:
  GPP = geranyl diphosphate
  (-)-limonene = (4S)-limonene
  Homologues of exostosin family protein (LOC_OS01G01780.1) = any of LOC102598549, LOC102588499

Genes (2): LOC102588499, LOC102598549

Pathway: Monoterpene biosynthesis
Plant Reactome R-STU-1119274; GO: monoterpene biosynthetic process (GO:0043693)

Parent pathway: Secondary metabolism